Pathway: Citrate cycle (TCA cycle) - Mycoplasma miroungirhinis
KEGG pathway mmio00020
Organism: Mycoplasma miroungirhinis (Prokaryotes > Bacteria > Mycoplasmatota > Mycoplasma)
Projected from a reference pathway through KEGG orthologs, so not all of it need apply to this organism.
Only part of this genome's gene assignments is listed here.
Class: Metabolism > Carbohydrate metabolism

The citrate cycle (TCA cycle, Krebs cycle) is an important aerobic pathway for the final steps of the oxidation of carbohydrates and fatty acids. The cycle starts with acetyl-CoA, the activated form of acetate, derived from glycolysis and pyruvate oxidation for carbohydrates and from beta oxidation of fatty acids. The two-carbon acetyl group in acetyl-CoA is transferred to the four-carbon compound of oxaloacetate to form the six-carbon compound of citrate. In a series of reactions two carbons in citrate are oxidized to CO2 and the reaction pathway supplies NADH for use in the oxidative phosphorylation and other metabolic processes. The pathway also supplies important precursor metabolites including 2-oxoglutarate. At the end of the cycle the remaining four-carbon part is transformed back to oxaloacetate. According to the genome sequence data, many organisms seem to lack genes for the full cycle, but contain genes for specific segments.

Reactions
  Enzyme N6-(dihydrolipoyl)lysine <=> Enzyme N6-(lipoyl)lysine. Enzyme N6-(dihydrolipoyl)lysine + NAD+ <=> Enzyme N6-(lipoyl)lysine + NADH + H+ (R07618, EC 1.8.1.4). Catalysed by dihydrolipoyl dehydrogenase: HLA92_01860, lpdA (HLA92_02305).
  Pyruvate + Thiamin diphosphate => 2-(alpha-Hydroxyethyl)thiamine diphosphate. Pyruvate + Thiamin diphosphate <=> 2-(alpha-Hydroxyethyl)thiamine diphosphate + CO2 (R00014, EC 1.2.4.1). Catalysed by pyruvate dehydrogenase E1 component subunit alpha: HLA92_02130.
  2-(alpha-Hydroxyethyl)thiamine diphosphate + Enzyme N6-(lipoyl)lysine <=> [Dihydrolipoyllysine-residue acetyltransferase] S-acetyldihydrolipoyllysine + Thiamin diphosphate (R03270, EC 1.2.4.1). Catalysed by pyruvate dehydrogenase E1 component subunit alpha: HLA92_02130.
  [Dihydrolipoyllysine-residue acetyltransferase] S-acetyldihydrolipoyllysine <=> Acetyl-CoA + Enzyme N6-(dihydrolipoyl)lysine. Acetyl-CoA + Enzyme N6-(dihydrolipoyl)lysine <=> CoA + [Dihydrolipoyllysine-residue acetyltransferase] S-acetyldihydrolipoyllysine (R02569, EC 2.3.1.12). Catalysed by pyruvate dehydrogenase E2 component (dihydrolipoyllysine-residue acetyltransferase): HLA92_02445.
